Organism: Emergomyces africanus. Proteins placed by automatic annotation (unreviewed entries).

Sub-pathway: D-glucuronate from myo-inositol
Step 1 of 1: inositol oxygenase (EC 1.13.99.1). Genes: ACJ72_02959 (A0A1B7P117), ACJ72_00764 (A0A1B7P752)
  myo-inositol + O2 = D-glucuronate + H2O + H(+) [RHEA:23696]

Pathway: myo-inositol degradation into D-glucuronate (polyol metabolism) in Emergomyces africanus.
